Glycine, serine and threonine metabolism in unclassified Clostridiales Family XIII. Incertae Sedis (metagenomic species pangenome msp_0707)
Subsystem of Gut microbiome atlas model msp_0707, a genome-scale metabolic model of unclassified Clostridiales Family XIII. Incertae Sedis (metagenomic species pangenome msp_0707). It holds 22 reactions.
The model file names no subsystems; reactions are grouped by the subsystem or pathway that their identifiers have in BiGG, VMH, KEGG or MetaCyc, so a group may be only a fragment of its pathway.

- D-Serine → NH3 + Pyruvate in the cytosol. D-serine ammonia-lyase (EC 4.3.1.18), no gene assigned.
- Pyruvate + L-Serine ⇌ L-Alanine + Hydroxypyruvate in the cytosol. L-Serine:pyruvate aminotransferase (EC 2.6.1.51), no gene assigned.
- Glyoxalate + L-Serine ⇌ Glycine + Hydroxypyruvate in the cytosol. L-Serine:glyoxylate aminotransferase (EC 2.6.1.45), no gene assigned.
- 2-Oxoglutarate + Glycine ⇌ L-Glutamate + Glyoxalate in the cytosol. Glycine:2-oxoglutarate aminotransferase (EC 2.6.1.4), no gene assigned.
- 2-Oxoglutarate + phosphoserine ⇌ L-Glutamate + 3-Phosphonooxypyruvate in the cytosol. 3-Phosphoserine:2-oxoglutarate aminotransferase (EC 2.6.1.52), no gene assigned.
- L-Glutamate + L-Aspartate4-semialdehyde ⇌ 2-Oxoglutarate + L-2,4-Diaminobutyrate in the cytosol. L-2,4-diaminobutyrate:2-oxoglutarate 4-aminotransferase (EC 2.6.1.76), no gene assigned.
- H+ + L-2,4-Diaminobutyrate → CO2 + 1,3-Propanediamine in the cytosol. L-2,4-diaminobutanoate carboxy-lyase (EC 4.1.1.86), no gene assigned.
- NADH + H+ + 3-Phosphonooxypyruvate → NAD + 3-Phosphoglycerate in the cytosol. 3-Phospho-D-glycerate:NAD+ 2-oxidoreductase (EC 1.1.1.95), no gene assigned.
- Glycine + Acetaldehyde → L-Threonine in the cytosol. L-Threonine acetaldehyde-lyase (EC 4.1.2.5), no gene assigned.
- L-Threonine → NH3 + 2-Oxobutyrate in the cytosol. L-threonine ammonia-lyase (EC 4.3.1.19), no gene assigned.
- H2O + Cystathionine ⇌ NH3 + L-Cysteine + 2-Oxobutyrate in the cytosol. L-Cystathionine Lysteine-lyase (deaminating) (EC 4.4.1.1), no gene assigned.
- H2O + Glycine + 5-10-Methylenetetrahydrofolate ⇌ L-Serine + Tetrahydrofolate in the cytosol. 5,10-Methylenetetrahydrofolate:glycine hydroxymethyltransferase (EC 2.1.2.1), no gene assigned.
- L-Serine → NH3 + Pyruvate in the cytosol. L-serine ammonia-lyase (EC 4.2.1.13, 4.3.1.15, 4.3.1.17, 4.3.1.19), no gene assigned.
- L-Serine + Indoleglycerol phosphate → H2O + L-Tryptophan + Glyceraldehyde3-phosphate in the cytosol. L-Serine hydro-lyase (adding indoleglycerol-phosphate) (EC 4.2.1.20), no gene assigned.
- L-Serine + CDP-diacylglycerol → CMP + H+ + ps_BS in the cytosol. CDPdiacylglycerol:L-serine 3-O-phosphatidyltransferase (EC 2.7.8.8), no gene assigned.
- ATP + L-Aspartate + H+ ⇌ ADP + 4-Phospho-L-aspartate in the cytosol. ATP:L-aspartate 4-phosphotransferase (EC 2.7.2.4), no gene assigned.
- NADP + Phosphate + L-Aspartate4-semialdehyde ⇌ NADPH + 4-Phospho-L-aspartate in the cytosol. L-Aspartate-4-semialdehyde:NADP+ oxidoreductase (phosphorylating) (EC 1.2.1.11), no gene assigned.
- H2O + phosphoserine → Phosphate + L-Serine + H+ in the cytosol. L-O-Phosphoserine phosphohydrolase (EC 3.1.3.3), no gene assigned.
- H2O + O2 + Sarcosine → H2O2 + Glycine + Formaldehyde in the cytosol. Sarcosine:oxygen oxidoreductase (demethylating) (EC 1.5.3.1), no gene assigned.
- ATP + L-Homoserine → ADP + O-Phospho-L-homoserine in the cytosol. ATP:L-homoserine O-phosphotransferase (EC 2.7.1.39), no gene assigned.
- H2O + O-Phospho-L-homoserine → Phosphate + H+ + L-Threonine in the cytosol. O-Phospho-L-homoserine phospho-lyase (adding water) (EC 4.2.3.1, 4.2.99.2), no gene assigned.
- L-Allothreonine → Glycine + Acetaldehyde in the cytosol. L-Allothreonine acetaldehyde-lyase (EC 4.1.2.5), no gene assigned.